Pantothenate and CoA biosynthesis in Flavobacterium frigidarium
Subsystem of Flavobacterium_frigidarium_A8_bc54_testmultiplegenomes (TheMEMOLab/SalmonMicrobialGenomeAtlas_SMGA), a genome-scale metabolic model of Flavobacterium frigidarium. It holds 14 reactions and 14 genes.
The model file names no subsystems; reactions are grouped by the subsystem or pathway that their identifiers have in BiGG, VMH, KEGG or MetaCyc, so a group may be only a fragment of its pathway.

reaction | equation | compartment | EC | gene rule | PMID
R_rxn01790: Pantoate NADP plus 2 oxidoreductase | Nicotinamide adenine dinucleotide phosphate + pant_R ⇌ H+ + Nicotinamide adenine dinucleotide phosphate - reduced + 2-Dehydropantoate | cytosol | 1.1.1.169 | Flavobacterium_frigidarium_A8_bc54__testmultiplegenomes.RAST.CDS.3149 | -
R_rxn00912: 5 10 Methylenetetrahydrofolate 3 methyl 2 oxobutanoate hydroxymethyltransferase | H2O + 5,10-Methylenetetrahydrofolate + 3-Methyl-2-oxobutanoate ⇌ 5,6,7,8-Tetrahydrofolate + 2-Dehydropantoate | cytosol | 2.1.2.11 | Flavobacterium_frigidarium_A8_bc54__testmultiplegenomes.RAST.CDS.2492 or Flavobacterium_frigidarium_A8_bc54__testmultiplegenomes.RAST.CDS.2491 | -
R_rxn02128: ATP pantothenate 4 phosphotransferase | ATP + Pantetheine → H+ + ADP + Pantetheine 4'-phosphate | cytosol | 2.7.1.33, 2.7.1.34 | Flavobacterium_frigidarium_A8_bc54__testmultiplegenomes.RAST.CDS.1468 | -
R_rxn02175: ATP pantetheine 4 phosphate adenylyltransferase | ATP + Pantetheine 4'-phosphate → Diphosphate + Dephospho-CoA | cytosol | 2.7.7.3 | Flavobacterium_frigidarium_A8_bc54__testmultiplegenomes.RAST.CDS.2602 | -
R_rxn00100: ATP dephospho CoA 3 phosphotransferase | ATP + Dephospho-CoA → H+ + ADP + Coenzyme A | cytosol | 2.7.1.24 | unknown gene | -
R_rxn02186: 2 3 Dihydroxy 3 methylbutanoate NADP plus oxidoreductase isomerizing | H+ + Nicotinamide adenine dinucleotide phosphate - reduced + alac_S ⇌ Nicotinamide adenine dinucleotide phosphate + (R)-2,3-Dihydroxy-3-methylbutanoate | cytosol | 1.1.1.86 | Flavobacterium_frigidarium_A8_bc54__testmultiplegenomes.RAST.CDS.3134 or Flavobacterium_frigidarium_A8_bc54__testmultiplegenomes.RAST.CDS.3133 or Flavobacterium_frigidarium_A8_bc54__testmultiplegenomes.RAST.CDS.3135 | -
R_rxn00898: 2 3 Dihydroxy 3 methylbutanoate hydro lyase | (R)-2,3-Dihydroxy-3-methylbutanoate → H2O + 3-Methyl-2-oxobutanoate | cytosol | 4.2.1.9 | Flavobacterium_frigidarium_A8_bc54__testmultiplegenomes.RAST.CDS.3141 or Flavobacterium_frigidarium_A8_bc54__testmultiplegenomes.RAST.CDS.3140 | -
R_rxn03047: ATP pantothenate 4 phosphotransferase | ATP + N-[(R)-pantothenoyl]-L-cysteinate → H+ + ADP + N-((R)-4-Phosphopantothenoyl)-L-cysteine | cytosol | 2.7.1.33 | Flavobacterium_frigidarium_A8_bc54__testmultiplegenomes.RAST.CDS.1468 | -
R_rxn02341: N R 4 Phosphopantothenoyl L cysteine carboxy lyase | H+ + N-((R)-4-Phosphopantothenoyl)-L-cysteine → CO2 + Pantetheine 4'-phosphate | cytosol | 4.1.1.36 | Flavobacterium_frigidarium_A8_bc54__testmultiplegenomes.RAST.CDS.3854 or Flavobacterium_frigidarium_A8_bc54__testmultiplegenomes.RAST.CDS.3856 or Flavobacterium_frigidarium_A8_bc54__testmultiplegenomes.RAST.CDS.3855 | -
R_rxn12510: ATP pantothenate 4 phosphotransferase | ATP + pnto_R → H+ + ADP + D-4'-Phosphopantothenate | cytosol | 2.7.1.33 | Flavobacterium_frigidarium_A8_bc54__testmultiplegenomes.RAST.CDS.1468 | -
R_rxn09177: 4 Phosphopantothenate L cysteine ligase | CTP + L-Cysteine + D-4'-Phosphopantothenate → 2 H+ + Diphosphate + CMP + N-((R)-4-Phosphopantothenoyl)-L-cysteine | cytosol | 6.3.2.5 | Flavobacterium_frigidarium_A8_bc54__testmultiplegenomes.RAST.CDS.3854 or Flavobacterium_frigidarium_A8_bc54__testmultiplegenomes.RAST.CDS.3855 or Flavobacterium_frigidarium_A8_bc54__testmultiplegenomes.RAST.CDS.3856 | -
R_rxn12512: 4 Phosphopantothenate L cysteine ligase | ATP + L-Cysteine + D-4'-Phosphopantothenate → 2 H+ + Diphosphate + AMP + N-((R)-4-Phosphopantothenoyl)-L-cysteine | cytosol | 6.3.2.5, 6.3.2.51 | Flavobacterium_frigidarium_A8_bc54__testmultiplegenomes.RAST.CDS.3855 or Flavobacterium_frigidarium_A8_bc54__testmultiplegenomes.RAST.CDS.3856 or Flavobacterium_frigidarium_A8_bc54__testmultiplegenomes.RAST.CDS.3854 | -
R_rxn06022: Acyl carrier protein 4 pantetheine phosphohydrolase | H2O + ACP → 2 H+ + Pantetheine 4'-phosphate + Apoprotein | cytosol | 3.1.4.14 | Flavobacterium_frigidarium_A8_bc54__testmultiplegenomes.RAST.CDS.2857 | -
R_rxn06023: CoA apo acyl carrier protein pantetheinephosphotransferase | Coenzyme A + Apoprotein → Adenosine 3',5'-bisphosphate + ACP | cytosol | 2.7.8.-, 2.7.8.7 | unknown gene | -